One subsystem of EMBL GEMs Lysinimicrobium rhizosphaerae NBRC 109397, a genome-scale metabolic model of Lysinimicrobium rhizosphaerae NBRC 109397: 25 reactions and 6 genes.
The model file names no subsystems; reactions are grouped by the subsystem or pathway that their identifiers have in BiGG, VMH, KEGG or MetaCyc, so a group may be only a fragment of its pathway.

1. Acetyl-CoA C-acyltransferase (decanoyl-CoA) (r), EC 2.3.1.9
   3-Oxododecanoyl-CoA + CoA → Acetyl-CoA + Decanoyl-CoA (n-C10:0CoA)  (cytosol)
   Genes: WP_062311752.1

2. Acetyl-CoA C-acetyltransferase, EC 2.3.1.9
   2 Acetyl-CoA ⇌ Acetoacetyl-CoA + CoA  (cytosol)
   Genes: WP_062311047.1 or WP_062311752.1

3. 3-ketoacyl-CoA thiolase, EC 2.3.1.9
   Acetoacetyl-CoA + CoA → 2 Acetyl-CoA  (cytosol)
   Genes: WP_062311752.1

4. Acetyl-CoA C-acyltransferase (butanoyl-CoA) (r), EC 2.3.1.9
   Acetyl-CoA + Butanoyl-CoA ⇌ 3-Oxohexanoyl-CoA + CoA  (cytosol)
   Genes: WP_062311752.1

5. Acetyl-CoA C-acyltransferase (hexanoyl-CoA) (r), EC 2.3.1.9
   Acetyl-CoA + Hexanoyl-CoA (n-C6:0CoA) ⇌ 3-Oxooctanoyl-CoA + CoA  (cytosol)
   Genes: WP_062311752.1

6. Acetyl-CoA C-acyltransferase (octanoyl-CoA) (r), EC 2.3.1.9
   Acetyl-CoA + Octanoyl-CoA (n-C8:0CoA) ⇌ 3-Oxodecanoyl-CoA + CoA  (cytosol)
   Genes: WP_062311752.1

7. Acetyl-CoA C-acyltransferase (dodecanoyl-CoA) (r), EC 2.3.1.9
   Acetyl-CoA + Dodecanoyl-CoA (n-C12:0CoA) ⇌ 3-Oxotetradecanoyl-CoA + CoA  (cytosol)
   Genes: WP_062311752.1

8. Acetyl-CoA C-acyltransferase (tetradecanoyl-CoA) (r), EC 2.3.1.9
   Acetyl-CoA + Tetradecanoyl-CoA (n-C14:0CoA) ⇌ 3-Oxohexadecanoyl-CoA + CoA  (cytosol)
   Genes: WP_062311752.1

9. Acetyl-CoA acyltransferase (hexadecanoyl-CoA), (r)
   3-Oxooctadecanoyl-CoA + CoA ⇌ Acetyl-CoA + Palmitoyl-CoA (n-C16:0CoA)  (cytosol)
   Genes: WP_062311752.1

10. Acetyl-CoA carboxylase, EC 6.4.1.2
   Acetyl-CoA + ATP + Bicarbonate → ADP + H+ + Malonyl-CoA + Phosphate  (cytosol)

11. Malonyl-CoA-ACP transacylase, EC 2.3.1.86
   Acyl carrier protein + Malonyl-CoA ⇌ CoA + Malonyl-[acyl-carrier protein]  (cytosol)
   Genes: WP_062313750.1

12. Beta-ketoacyl-ACP synthase, EC 2.3.1.86
   Acetyl-ACP + H+ + Malonyl-[acyl-carrier protein] → Acyl carrier protein + Acetoacetyl-ACP + CO2  (cytosol)
   Genes: WP_062313745.1

13. Acetyl-CoA ACP transacylase, EC 2.3.1.86
   Acyl carrier protein + Acetyl-CoA ⇌ Acetyl-ACP + CoA  (cytosol)
   Genes: WP_062313745.1

14. Beta-ketoacyl-ACP synthase (2), EC 2.3.1.180
   Acetyl-CoA + H+ + Malonyl-[acyl-carrier protein] → Acetoacetyl-ACP + CO2 + CoA  (cytosol)
   Genes: WP_062313745.1

15. 3-hydroxy-myristoyl-ACP synthesis
   Dodecanoyl-ACP (n-C12:0ACP) + 2 H+ + Malonyl-[acyl-carrier protein] + NADPH → (R)-3-Hydroxytetradecanoyl-[acyl-carrier protein] + Acyl carrier protein + CO2 + NADP+  (cytosol)
   Genes: WP_062311917.1 and WP_062313745.1

16. Malonyl-ACP decarboxylase, EC 4.1.1.87
   H+ + Malonyl-[acyl-carrier protein] → Acetyl-ACP + CO2  (cytosol)
   Genes: WP_062313745.1

17. 3-cis-2-trans-enoyl-CoA isomerase, EC 5.3.3.8
   Tetradecenoyl-CoA (n-C14:1CoA) ⇌ Trans-Tetradec-2-enoyl-CoA  (cytosol)
   Genes: WP_062313411.1

18. 3-hydroxyacyl-CoA dehydratase (3-hydroxytetradecanoyl-CoA), EC 4.2.1.74
   (S)-3-Hydroxytetradecanoyl-CoA ⇌ H2O + Trans-Tetradec-2-enoyl-CoA  (cytosol)
   Genes: WP_062313411.1

19. 3-cis-2-trans-enoyl-CoA isomerase, EC 5.3.3.8
   Hexadecenoyl-CoA (n-C16:1CoA) ⇌ Trans-Hexadec-2-enoyl-CoA  (cytosol)
   Genes: WP_062313411.1

20. 3-hydroxyacyl-CoA dehydratase (3-hydroxyhexadecanoyl-CoA), EC 4.2.1.74
   (S)-3-Hydroxyhexadecanoyl-CoA ⇌ H2O + Trans-Hexadec-2-enoyl-CoA  (cytosol)
   Genes: WP_062313411.1

21. 3-cis-2-trans-enoyl-CoA isomerase, EC 5.3.3.8
   Octadecenoyl-CoA (n-C18:1CoA) ⇌ Trans-Octadec-2-enoyl-CoA  (cytosol)
   Genes: WP_062313411.1

22. 3-hydroxyacyl-CoA dehydratase (3-hydroxyoctadecanoyl-CoA), EC 4.2.1.134
   (S)-3-Hydroxyoctadecanoyl-CoA ⇌ H2O + Trans-Octadec-2-enoyl-CoA  (cytosol)
   Genes: WP_062313411.1

23. 3-hydroxyacyl-CoA dehydratase (3-hydroxybutanoyl-CoA), EC 4.2.1.55
   (S)-3-Hydroxybutanoyl-CoA ⇌ Crotonoyl-CoA + H2O  (cytosol)
   Genes: WP_062313411.1

24. 3-hydroxyacyl-CoA dehydratase (3-hydroxyhexanoyl-CoA), EC 4.2.1.74
   (S)-3-Hydroxyhexanoyl-CoA ⇌ H2O + Trans-Hex-2-enoyl-CoA  (cytosol)
   Genes: WP_062313411.1

25. 3-hydroxyacyl-CoA dehydratase (3-hydroxydecanoyl-CoA), EC 4.2.1.74
   (S)-3-Hydroxydecanoyl-CoA ⇌ Trans-Dec-2-enoyl-CoA + H2O  (cytosol)
   Genes: WP_062313411.1

Genes: WP_062311047.1, WP_062311752.1, WP_062313745.1, WP_062313411.1, WP_062311917.1, WP_062313750.1

Subsystem: Membrane Lipid Metabolism